Organism: Micromonospora inyonensis. Proteins placed by automatic annotation (unreviewed entries).

Other members. Genes: GA0074694_2796 (A0A1C6RRR6)

Pathway: methylamine degradation (one-carbon metabolism) in Micromonospora inyonensis.
